One subsystem of Gut microbiome atlas model msp_0869, a genome-scale metabolic model of unclassified Acidaminococcaceae (metagenomic species pangenome msp_0869): 11 reactions.
The model file names no subsystems; reactions are grouped by the subsystem or pathway that their identifiers have in BiGG, VMH, KEGG or MetaCyc, so a group may be only a fragment of its pathway.

reaction | equation | compartment | EC | gene rule | PMID
L-2-Aminoadipate:2-oxoglutarate aminotransferase | 2-Oxoglutarate + L-2-Aminoadipate <-> L-Glutamate + 2-Oxoadipate | cytosol | 2.6.1.39 | - | -
Acetyl-L,L-diaminopimelate aminotransferase | 2-Oxoglutarate + N-acetyl-LL-2,6-diaminopimelate <-> L-Glutamate + L-2-Acetamido-6-oxopimelate | cytosol | 2.6.1.- | - | -
Acetyl-CoA:L-2,3,4,5-tetrahydrodipicolinate N2-acetyltransferase | H2O + Acetyl-CoA + tetrahydrodipicolinate <-> CoA + L-2-Acetamido-6-oxopimelate | cytosol | 2.3.1.89 | - | -
N6-Acetyl-LL-2,6-diaminoheptanedioate amidohydrolase | H2O + N-acetyl-LL-2,6-diaminopimelate -> Acetate + LL-2,6-Diaminopimelate | cytosol | 3.5.1.47 | - | -
LL-2,6-Diaminoheptanedioate 2-epimerase | LL-2,6-Diaminopimelate <-> meso-2,6-Diaminopimelate | cytosol | 5.1.1.7 | - | -
meso-2,6-Diaminoheptanedioate carboxy-lyase | H+ + meso-2,6-Diaminopimelate -> CO2 + L-Lysine | cytosol | 4.1.1.20 | - | -
meso-2,6-diaminoheptanedioate:NADP+ oxidoreductase (deaminating) | H2O + NADP + meso-2,6-Diaminopimelate <-> NADPH + NH3 + H+ + L-2-Amino-6-oxopimelate | cytosol | 1.4.1.16 | - | -
UDP-N-acetylmuramoyl-L-alanyl-D-glutamate:meso-2,6- | ATP + meso-2,6-Diaminopimelate + UDP-N-acetylmuramoyl-L-alanyl-D-glutamate -> ADP + Phosphate + H+ + UDP-N-acetylmuramoyl-L-alanyl-D-gamma-glutamyl-meso-2-6-diaminopimelate | cytosol | 6.3.2.13 | - | -
UDP-N-acetylmuramoyl-L-alanyl-D-glutamyl-meso-2,6- | ATP + Ala-Ala + UDP-N-acetylmuramoyl-L-alanyl-D-gamma-glutamyl-meso-2-6-diaminopimelate -> ADP + Phosphate + H+ + UDP-N-acetylmuramoyl-L-alanyl-D-glutamyl-6-carboxy-L-lysyl-D-alanyl- D-alanine | cytosol | 6.3.2.10, 6.3.2.15 | - | -
2,3,4,5-Tetrahydrodipicolinate:NAD+ oxidoreductase | NAD + tetrahydrodipicolinate <-> NADH + H+ + Dihydrodipicolinate | cytosol | 1.3.1.26 | - | -
2,3,4,5-Tetrahydrodipicolinate:NADP+ oxidoreductase | NADP + tetrahydrodipicolinate <-> NADPH + H+ + Dihydrodipicolinate | cytosol | 1.3.1.26 | - | -

Subsystem: Lysine biosynthesis